Pathway: Pyrimidine metabolism - Mahella australiensis
KEGG pathway mas00240
Organism: Mahella australiensis (Prokaryotes > Bacteria > Clostridia > Mahella)
Projected from a reference pathway through KEGG orthologs, so not all of it need apply to this organism.
Class: Metabolism > Nucleotide metabolism

De novo pyrimidine biosynthesis, glutamine (+ PRPP) => UMP (module M00051, partly present)
Step 1: L-Glutamine => Carbamoyl phosphate. 2 ATP + L-Glutamine + HCO3- + H2O <=> 2 ADP + Orthophosphate + L-Glutamate + Carbamoyl phosphate (R00575, EC 6.3.5.5). Catalysed by carbamoyl-phosphate synthase large subunit: Mahau_1421, Mahau_1566; carbamoyl-phosphate synthase small subunit: Mahau_1551.
Step 2: Carbamoyl phosphate => N-Carbamoyl-L-aspartate. Carbamoyl phosphate + L-Aspartate <=> Orthophosphate + N-Carbamoyl-L-aspartate (R01397, EC 2.1.3.2). Catalysed by aspartate carbamoyltransferase catalytic subunit: Mahau_1424.
Step 3: N-Carbamoyl-L-aspartate <=> (S)-Dihydroorotate. (S)-Dihydroorotate + H2O <=> N-Carbamoyl-L-aspartate (R01993, EC 3.5.2.3). Catalysed by dihydroorotase: Mahau_1423.
Step 4: (S)-Dihydroorotate <=> Orotate. (S)-Dihydroorotate + Fumarate <=> Orotate + Succinate (R01867, EC 1.3.98.1). Catalysed by dihydroorotate dehydrogenase (fumarate): Mahau_0412. Alternatively: (S)-Dihydroorotate + NAD+ <=> Orotate + H+ + NADH (R01869, EC 1.3.1.14). Catalysed by dihydroorotate dehydrogenase electron transfer subunit: Mahau_1420; dihydroorotate dehydrogenase (NAD+) catalytic subunit: Mahau_1419.
Step 5: Orotate + 5-Phospho-alpha-D-ribose 1-diphosphate <=> Orotidine 5'-phosphate. Orotidine 5'-phosphate + Diphosphate <=> Orotate + 5-Phospho-alpha-D-ribose 1-diphosphate (R01870, EC 2.4.2.10). Catalysed by orotate phosphoribosyltransferase: Mahau_1418.
Step 6: Orotidine 5'-phosphate => UMP. Orotidine 5'-phosphate <=> UMP + CO2 (R00965, EC 4.1.1.23). Catalysed by orotidine-5'-phosphate decarboxylase: Mahau_1422.

Pyrimidine ribonucleotide biosynthesis, UMP => UDP/UTP,CDP/CTP (module M00052, partly present)
Step 1: UMP <=> UDP. ATP + UMP <=> ADP + UDP (R00158, EC 2.7.4.22). Catalysed by uridylate kinase: Mahau_1912.
Step 2: UDP <=> UTP. Reaction R00156. No gene is listed for this step.
Step 3: UTP => CTP. ATP + UTP + Ammonia <=> ADP + Orthophosphate + CTP (R00571, EC 6.3.4.2). Catalysed by CTP synthase: Mahau_1553. Alternatively: ATP + UTP + L-Glutamine + H2O <=> ADP + Orthophosphate + CTP + L-Glutamate (R00573, EC 6.3.4.2). Catalysed by CTP synthase: Mahau_1553.
Step 4: CTP <=> CDP. Reaction R00570. No gene is listed for this step.

Further reactions
- UDP => dUDP. dUDP + Thioredoxin disulfide + H2O <=> Thioredoxin + UDP (R02018, EC 1.17.4.1). Catalysed by ribonucleoside-diphosphate reductase alpha chain: Mahau_0954.
- dUMP => dTMP. 5,10-Methylenetetrahydrofolate + dUMP + NADPH + H+ <=> Tetrahydrofolate + dTMP + NADP+ (R06613, EC 2.1.1.148). Catalysed by thymidylate synthase (FAD): Mahau_2175.
- dTMP => dTDP. ATP + dTMP <=> ADP + dTDP (R02094, EC 2.7.4.9). Catalysed by dTMP kinase: Mahau_0365, thymidylate kinase (Mahau_1365), Mahau_1366.
- Uracil => UMP. UMP + Diphosphate <=> Uracil + 5-Phospho-alpha-D-ribose 1-diphosphate (R00966, EC 2.4.2.9). Catalysed by uracil phosphoribosyltransferase: Mahau_0250; pyrimidine operon attenuation protein / uracil phosphoribosyltransferase: Mahau_1425.
- UMP => Uridine. UMP + H2O <=> Uridine + Orthophosphate (R00963, EC 3.1.3.5). Catalysed by 5'/3'-nucleotidase: 5'-nucleotidase (Mahau_0949).
- Uridine => UMP. ATP + Uridine <=> ADP + UMP (R00964, EC 2.7.1.48). Catalysed by uridine kinase: Mahau_2365.
- Uridine => UMP. UTP + Uridine <=> UDP + UMP (R00967). Catalysed by uridine kinase: Mahau_2365.
- Uridine => UMP. GTP + Uridine <=> GDP + UMP (R00968, EC 2.7.1.48). Catalysed by uridine kinase: Mahau_2365.
- Uridine => UMP. ITP + Uridine <=> IDP + UMP (R00970). Catalysed by uridine kinase: Mahau_2365.
- Uridine <=> Uracil. Uridine + Orthophosphate <=> Uracil + alpha-D-Ribose 1-phosphate (R01876, EC 2.4.2.2). Catalysed by pyrimidine-nucleoside phosphorylase: Mahau_0171.
- Uridine => UMP. dGTP + Uridine <=> dGDP + UMP (R01880). Catalysed by uridine kinase: Mahau_2365.
- Uridine => UMP. dTTP + Uridine <=> dTDP + UMP (R02097). Catalysed by uridine kinase: Mahau_2365.
- Uridine => UMP. dCTP + Uridine <=> dCDP + UMP (R02327). Catalysed by uridine kinase: Mahau_2365.
- Uridine => UMP. dUTP + Uridine <=> dUDP + UMP (R02332). Catalysed by uridine kinase: Mahau_2365.
- dUMP => dUDP. ATP + dUMP <=> ADP + dUDP (R02098, EC 2.7.4.9). Catalysed by dTMP kinase: Mahau_0365, thymidylate kinase, Mahau_1366.
- dUMP => Deoxyuridine. dUMP + H2O <=> Deoxyuridine + Orthophosphate (R02102, EC 3.1.3.5). Catalysed by 5'/3'-nucleotidase: 5'-nucleotidase.
- Deoxyuridine <=> Uracil. Deoxyuridine + Orthophosphate <=> Uracil + 2-Deoxy-D-ribose 1-phosphate (R02484, EC 2.4.2.2). Catalysed by pyrimidine-nucleoside phosphorylase: Mahau_0171.
- dTMP => Thymidine. dTMP + H2O <=> Thymidine + Orthophosphate (R01569, EC 3.1.3.5). Catalysed by 5'/3'-nucleotidase: 5'-nucleotidase.
- Thymidine <=> Thymine + 2-Deoxy-D-ribose 1-phosphate. Thymidine + Orthophosphate <=> Thymine + 2-Deoxy-D-ribose 1-phosphate (R01570, EC 2.4.2.2). Catalysed by pyrimidine-nucleoside phosphorylase: Mahau_0171.
- dTTP => dTMP. dTTP + H2O <=> dTMP + Diphosphate (R11323, EC 3.6.1.9, 3.6.1.-). Catalysed by nucleoside triphosphate diphosphatase: Mahau_0802; nucleoside triphosphate pyrophosphatase: Mahau_1652.
- UTP => UMP. UTP + H2O <=> UMP + Diphosphate (R00662, EC 3.6.1.9, 3.6.1.-). Catalysed by nucleoside triphosphate diphosphatase: Mahau_0802; nucleoside triphosphate pyrophosphatase: Mahau_1652.
- UTP => dUTP. UTP + Formate <=> dUTP + CO2 + H2O (R11635, EC 1.1.98.6). Catalysed by ribonucleoside-triphosphate reductase (formate): Mahau_1078.
- CTP => CMP. CTP + H2O <=> CMP + Diphosphate (R00515, EC 3.6.1.9, 3.6.1.-). Catalysed by nucleoside triphosphate diphosphatase: Mahau_0802; nucleoside triphosphate pyrophosphatase: Mahau_1652.
- Cytosine <=> Cytidine. Cytidine + Orthophosphate <=> Cytosine + alpha-D-Ribose 1-phosphate (R02296, EC 2.4.2.2). Catalysed by pyrimidine-nucleoside phosphorylase: Mahau_0171.
- Cytidine => CMP. ATP + Cytidine <=> ADP + CMP (R00513, EC 2.7.1.48). Catalysed by uridine kinase: Mahau_2365.
- CMP => Cytidine. CMP + H2O <=> Cytidine + Orthophosphate (R00511, EC 3.1.3.5). Catalysed by 5'/3'-nucleotidase: 5'-nucleotidase.
- Cytidine => CMP. UTP + Cytidine <=> UDP + CMP (R00516). Catalysed by uridine kinase: Mahau_2365.
- CMP <=> CDP. ATP + CMP <=> ADP + CDP (R00512, EC 2.7.4.25). Catalysed by CMP/dCMP kinase: Mahau_1600.
- CDP => dCDP. dCDP + Thioredoxin disulfide + H2O <=> Thioredoxin + CDP (R02024, EC 1.17.4.1). Catalysed by ribonucleoside-diphosphate reductase alpha chain: Mahau_0954.
- dCMP => dUMP. dCMP + H2O <=> dUMP + Ammonia (R01663, EC 3.5.4.12). Catalysed by dCMP deaminase: Mahau_0252.
- dCMP => Deoxycytidine. dCMP + H2O <=> Deoxycytidine + Orthophosphate (R01664, EC 3.1.3.5). Catalysed by 5'/3'-nucleotidase: 5'-nucleotidase.
- dCMP <=> dCDP. ATP + dCMP <=> ADP + dCDP (R01665, EC 2.7.4.25). Catalysed by CMP/dCMP kinase: Mahau_1600.
- Deoxycytidine => Deoxyuridine. Deoxycytidine + H2O <=> Deoxyuridine + Ammonia (R02485, EC 3.5.4.5). Catalysed by cytidine deaminase: Mahau_1095, Mahau_2775.
- Cytidine => CMP. GTP + Cytidine <=> GDP + CMP (R00517, EC 2.7.1.48). Catalysed by uridine kinase: Mahau_2365.
- Cytidine => CMP. dATP + Cytidine <=> dADP + CMP (R01548). Catalysed by uridine kinase: Mahau_2365.
- Cytidine => Uridine. Cytidine + H2O <=> Uridine + Ammonia (R01878, EC 3.5.4.5). Catalysed by cytidine deaminase: Mahau_1095, Mahau_2775.
- Cytidine => CMP. dGTP + Cytidine <=> dGDP + CMP (R02091). Catalysed by uridine kinase: Mahau_2365.
- Cytidine => CMP. dCTP + Cytidine <=> dCDP + CMP (R02371). Catalysed by uridine kinase: Mahau_2365.
- Cytidine => CMP. dUTP + Cytidine <=> dUDP + CMP (R02372). Catalysed by uridine kinase: Mahau_2365.
- CTP => dCTP. CTP + Formate <=> dCTP + CO2 + H2O (R11636, EC 1.1.98.6). Catalysed by ribonucleoside-triphosphate reductase (formate): Mahau_1078.
- 3'-UMP => Uridine. 3'-UMP + H2O <=> Uridine + Orthophosphate (R01877, EC 3.1.3.6). Catalysed by 5'/3'-nucleotidase: 5'-nucleotidase.
- 3'-CMP => Cytidine. 3'-CMP + H2O <=> Cytidine + Orthophosphate (R02370, EC 3.1.3.6). Catalysed by 5'/3'-nucleotidase: 5'-nucleotidase.
